Glycerophospholipid metabolism in Novispirillum itersonii

Class: Membrane lipid metabolism. Proteins placed by automatic annotation (unreviewed entries).

Member: glycerol-3-phosphate dehydrogenase [NAD(P)(+)] (EC 1.1.1.94); glycerol-3-phosphate dehydrogenase (NAD(+)) (EC 1.1.1.8). Genes: gpsA (FHS48_001205, A0A7W9ZE26)
  sn-glycerol 3-phosphate + NAD(+) = dihydroxyacetone phosphate + NADH + H(+) [RHEA:11092]
  sn-glycerol 3-phosphate + NADP(+) = dihydroxyacetone phosphate + NADPH + H(+) [RHEA:11096]
